A KEGG organism pathway
Organism: Mycolicibacterium rufum (Prokaryotes > Bacteria > Actinomycetota > Mycolicibacterium)
The steps and any description are KEGG's general ones. This genome's genes are matched to them by orthology.

Reactions
* 2-Hydroxy-2,4-pentadienoate => 4-Hydroxy-2-oxopentanoate. 2-Hydroxy-2,4-pentadienoate + H2O <=> 4-Hydroxy-2-oxopentanoate (R02601, EC 4.2.1.80). Catalysed by 2-keto-4-pentenoate hydratase: MJO55_23910, MJO55_02085.
* 4-Hydroxy-2-oxopentanoate => Pyruvate + Acetaldehyde. Acetaldehyde + Pyruvate <=> 4-Hydroxy-2-oxopentanoate (R00750, EC 4.1.3.39). Catalysed by 4-hydroxy 2-oxovalerate aldolase: dmpG (MJO55_23900), dmpG (MJO55_02095).
* Acetaldehyde => Acetyl-CoA. Acetaldehyde + CoA + NAD+ <=> Acetyl-CoA + NADH + H+ (R00228, EC 1.2.1.10). Catalysed by acetaldehyde dehydrogenase: MJO55_23905.

Compounds on the reference map, across all species
Pyruvate; Acetyl-CoA; Acetaldehyde; Catechol; Anthranilate; Benzoate; 2-Hydroxy-2,4-pentadienoate; Salicylate; 2-Hydroxy-6-oxo-6-phenylhexa-2,4-dienoate; 4-Chlorobenzoate; 2-Hydroxymuconate; Biphenyl-2,3-diol; 4-Chlorophenylacetate; gamma-Oxalocrotonate; 2,2',3-Trihydroxybiphenyl; 4-Hydroxy-2-oxopentanoate; 1,1-Dichloro-2,2-bis(4-chlorophenyl)ethylene; DDT; 4-Chlorobiphenyl; cis-2,3-Dihydro-2,3-dihydroxy-4'-chlorobiphenyl; 2,3-Dihydroxy-4'-chlorobiphenyl; 2-Hydroxy-6-oxo-6-(4'-chlorophenyl)-hexa-2,4-dienoate; Biphenyl; cis-2,3-Dihydro-2,3-dihydroxybiphenyl; 1,1-Dichloro-2-(dihydroxy-4'-chlorophenyl)-2-(4'-chlorophenyl)ethylene; 6-Oxo-2-hydroxy-7-(4'-chlorophenyl)-3,8,8-trichloroocta-2E,4E,7E-trienoate; 2-(4'-Chlorophenyl)-3,3-dichloropropenoate; 2,3,7,8-Tetrachlorodibenzodioxin; Dibenzofuran; 2-Hydroxy-6-oxo-6-(2-hydroxyphenyl)-hexa-2,4-dienoate; Dibenzo-p-dioxin; 2,2',3-Trihydroxydiphenylether; 2-Hydroxy-6-oxo-6-(2-hydroxyphenoxy)-hexa-2,4-dienoate; Carbazole; 2'-Aminobiphenyl-2,3-diol; 2-Hydroxy-6-oxo-(2'-aminophenyl)-hexa-2,4-dienoate; 3,4,3',4'-Tetrachlorobiphenyl; 2-Hydroxy-3-chloropenta-2,4-dienoate; 3,3',4,4',5-Pentachlorobiphenyl; 1,2,3,7,8-Pentachlorodibenzodioxin; 1,2,3,4,7,8-Hexachlorodibenzodioxin; 1,2,3,6,7,8-Hexachlorodibenzodioxin; 1,2,3,7,8,9-Hexachlorodibenzodioxin; 1,2,3,4,6,7,8-Heptachlorodibenzodioxin; 2,3,7,8-Tetrachlorodibenzofuran; 1,2,3,7,8-Pentachlorodibenzofuran; 2,3,4,7,8-Pentachlorodibenzofuran; 1,2,3,4,7,8-Hexachlorodibenzofuran; 1,2,3,7,8,9-Hexachlorodibenzofuran; 1,2,3,6,7,8-Hexachlorodibenzofuran; 2,3,4,6,7,8-Hexachlorodibenzofuran; 1,2,3,4,6,7,8-Heptachlorodibenzofuran; 1,2,3,4,7,8,9-Heptachlorodibenzofuran; 1,2,3,4,6,7,8,9-Octachlorodibenzofuran; 3,4,4',5-Tetrachlorobiphenyl; 3,4,5,3',4',5'-Hexachlorobiphenyl; 2,3,4,3',4'-Pentachlorobiphenyl; 2,3,4,4',5-Pentachlorobiphenyl; 2,3',4,4',5-Pentachlorobiphenyl; 2,3',4,4',5'-Pentachlorobiphenyl; 2,3,3',4,4',5-Hexachlorobiphenyl; 2,3,3',4,4',5'-Hexachlorobiphenyl; 2,3',4,4',5,5'-Hexachlorobiphenyl; 2,3,3',4,4',5,5'-Heptachlorobiphenyl; 1,2,3,4,6,7,8,9-Octachlorodibenzo-p-dioxin; cis-3-[2,2-Dichloro-1-(4-chlorophenyl)vinyl]-6-chlorocyclohexa-3,5-diene-1,2-diol

This pathway is Dioxin degradation - Mycolicibacterium rufum.
KEGG pathway mrf00621
Class: Metabolism > Xenobiotics biodegradation and metabolism

Dioxins and dioxin-like compounds, including PCDDs, PCDFs and PCBs, are persistent organic pollutants (POPs) that are resistant to environmental degradation. However, POPs can be degraded by certain microorganisms with acquisition of a novel set of enzymes, such as biphenyl degradation by Paraburkholderia xenovorans LB400 involving four novel enzymes encoded in operon-like structures. DDT, another POP, and carbazol are also known to be degraded in similar pathways.

Related pathways
* Citrate cycle (TCA cycle); Tyrosine metabolism; Benzoate degradation; Fluorobenzoate degradation; Pyruvate metabolism; Aminobenzoate degradation
